Polypeptide chain elongation in Laccaria amethystina LaAM-08-1

Class: Protein biosynthesis. Proteins placed by automatic annotation (unreviewed entries).

Member. Genes: K443DRAFT_676346 (A0A0C9WWL6)
  ATP + H2O = ADP + phosphate + H(+) [RHEA:13065]
Other members. Genes: MEF1 (K443DRAFT_120976, A0A0C9Y8X0)
